Organism: Ectothiorhodospira BSL-9, genome GCF_001632845.1 (Gammaproteobacteria); 5 of 5 orthologous groups of one pathway present.

- GcvP1, Glycine cleavage system protein P (pyridoxal-binding), N-terminal domain (COG0403; EC 1.4.4.2): ECTOBSL9_RS09320 (WP_063464809.1, 453 aa)
- GcvP2, Glycine cleavage system protein P (pyridoxal-binding), C-terminal domain (COG1003; EC 1.4.4.2): ECTOBSL9_RS09330 (WP_063466116.1, 489 aa)
- GcvT, Glycine cleavage system protein T (aminomethyltransferase) (COG0404; EC 2.1.2.10): ECTOBSL9_RS09310 (WP_063464808.1, 369 aa)
- GcvH, Glycine cleavage system protein H (lipoate-binding) (COG0509): ECTOBSL9_RS01395 (WP_063463550.1, 145 aa), ECTOBSL9_RS01405 (WP_063463551.1, 146 aa), ECTOBSL9_RS09315 (WP_025282552.1, 130 aa)
- Lpd, Dihydrolipoyl dehydrogenase (COG1249; EC 1.8.1.4): ECTOBSL9_RS03895 (WP_063463960.1, 472 aa), ECTOBSL9_RS04930 (WP_063464132.1, 474 aa), ECTOBSL9_RS05050 (WP_063464150.1, 448 aa), ECTOBSL9_RS05580 (WP_063464237.1, 482 aa), ECTOBSL9_RS08990 (WP_063464759.1, 475 aa), ECTOBSL9_RS10760 (WP_063465047.1, 592 aa)

Pathway or system: Glycine cleavage.
